Isoleucine, leucine, valine biosynthesis in Candidatus Melainabacteria bacterium

Genome GCA_016699165.1 (Other_Bacteria); 6 of 11 orthologous groups present.

- IlvA, Threonine deaminase (COG1171; EC 4.3.1.19): IPG59_01420 (QQR58176.1, 98 aa), IPG59_01425 (QQR58177.1, 233 aa), IPG59_16395 (QQR56571.1, 333 aa)
- IlvB, Acetolactate synthase large subunit (COG0028; EC 2.2.1.6): IPG59_03675 (QQR58609.1, 569 aa), IPG59_18385 (QQR56937.1, 861 aa)
- IlvC, Ketol-acid reductoisomerase (COG0059; EC 1.1.1.86): IPG59_13725 (QQR56062.1, 330 aa)
- LeuA, Isopropylmalate synthase (COG0119; EC 2.3.3.13): IPG59_00245 (QQR57953.1, 315 aa)
- IlvE, Branched-chain amino acid aminotransferase (COG0115; EC 2.6.1.42): IPG59_03335 (QQR58543.1, 324 aa), IPG59_22295 (QQR57669.1, 150 aa), IPG59_22300 (QQR60297.1, 142 aa)
- AspB, Alanine aminotransferase (COG0436; EC 2.6.1.2): IPG59_02165 (QQR58319.1, 396 aa), IPG59_12520 (QQR55833.1, 388 aa), IPG59_17825 (QQR56836.1, 398 aa), IPG59_19620 (QQR57168.1, 1065 aa)
Not found in this genome: IlvH (COG0440), IlvD (COG0129), LeuC (COG0065), LeuD (COG0066), TyrB (COG1448)
